Organism: Chryseobacterium piscicola. Proteins placed by automatic annotation (unreviewed entries).

Sub-pathway: L-valine from pyruvate
Step 4 of 4: branched-chain-amino-acid transaminase (EC 2.6.1.42). Genes: B0A70_02785 (A0A1N7LG63)
  L-isoleucine + 2-oxoglutarate = (S)-3-methyl-2-oxopentanoate + L-glutamate [RHEA:24801]
  L-leucine + 2-oxoglutarate = 4-methyl-2-oxopentanoate + L-glutamate [RHEA:18321]
  L-valine + 2-oxoglutarate = 3-methyl-2-oxobutanoate + L-glutamate [RHEA:24813]

Pathway: L-valine biosynthesis (amino-acid biosynthesis) in Chryseobacterium piscicola.
